Methane metabolism in Acinetobacter haemolyticus ATCC 19194
Subsystem of AGORA2 Acinetobacter haemolyticus ATCC 19194, a genome-scale metabolic model of Acinetobacter haemolyticus ATCC 19194, version 2.01. It holds 5 reactions and 4 genes.

1. alpha,beta-Dihydroxyethyl-TPP:formaldehyde glycolaldehydetransferase (FALDGAT)
   alpha,beta-Dihydroxyethyl-ThDP + formaldehyde <-> glycerone + H+ + Thiamine diphosphate  (cytosol)
   Genes: WP_004641133.1

2. D-Xylulose-5-phosphate:formaldehyde glycolaldehydetransferase (X5PGAT)
   formaldehyde + D-xylulose 5-phosphate(2-) <-> glycerone + Glyceraldehyde 3-phosphate  (cytosol)
   Genes: WP_004641133.1

3. formaldehyde dehydrogenase (FALDH2), EC 1.1.1, 1.1.1.284
   hydroxymethylglutathione + NAD+ <-> S-formylglutathionate(1-) + H+ + NADH  (cytosol)
   Genes: HMPREF0015_RS08735
   MetaNetX MNXR2062

4. S-(hydroxymethyl)glutathione:NADP+ oxidoreductase (SHMGTyOX), EC 1.1.1.284
   S-(hydroxymethyl)glutathione(1-) + NADP+ <-> S-formylglutathionate(1-) + H+ + NADPH  (cytosol)
   Genes: HMPREF0015_RS08735
   MetaNetX MNXR8605

5. (2R)-O-phospho-3-sulfolactate sulfo-lyase (PSLACL), EC 4.4.1.19
   (2R)-O-phospho-3-sulfolactic acid <-> H+ + Phosphoenolpyruvate + Sulfite  (cytosol)
   Genes: WP_042874214.1 or DS737_RS05130
   MetaNetX MNXR71232